Naphthalene degradation - Thermobifida halotolerans
KEGG pathway thao00626
Organism: Thermobifida halotolerans (Prokaryotes > Bacteria > Actinomycetota > Thermobifida)
Derived from the reference map by orthology, which does not show that the pathway is active here.
Class: Metabolism > Xenobiotics biodegradation and metabolism

## Reactions
  1-Hydroxymethylnaphthalene => 1-Naphthaldehyde. 1-Hydroxymethylnaphthalene + NAD+ <=> 1-Naphthaldehyde + NADH + H+ (R06917, EC 1.1.1.1). Catalysed by S-(hydroxymethyl)glutathione dehydrogenase / alcohol dehydrogenase: NI17_006725, NI17_010960; alcohol dehydrogenase, propanol-preferring: NI17_016930.
  (2-Naphthyl)methanol => 2-Naphthaldehyde. (2-Naphthyl)methanol + NAD+ <=> 2-Naphthaldehyde + NADH + H+ (R06927, EC 1.1.1.1). Catalysed by S-(hydroxymethyl)glutathione dehydrogenase / alcohol dehydrogenase: NI17_006725, NI17_010960; alcohol dehydrogenase, propanol-preferring: NI17_016930.
